EMBL GEMs Mycobacterium moriokaense CIP105393: Tyrosine, Tryptophan, and Phenylalanine Metabolism
Organism: Mycobacterium moriokaense CIP105393
19 reactions and 20 genes.
The model file names no subsystems; reactions are grouped by the subsystem or pathway that their identifiers have in BiGG, VMH, KEGG or MetaCyc, so a group may be only a fragment of its pathway.

1. 3-deoxy-D-arabino-heptulosonate 7-phosphate synthetase (DDPA), EC 2.5.1.54
   D-Erythrose 4-phosphate + H2O + Phosphoenolpyruvate -> 2-Dehydro-3-deoxy-D-arabino-heptonate 7-phosphate + Phosphate  (cytosol)
   Genes: WP_083152921.1

2. 3-dehydroquinate synthase (DHQS), EC 4.2.3.4
   2-Dehydro-3-deoxy-D-arabino-heptonate 7-phosphate -> 3-Dehydroquinate + Phosphate  (cytosol)
   Genes: WP_083149662.1

3. 3-dehydroquinate dehydratase, irreversible (DHQTi), EC 4.2.1.10
   3-Dehydroquinate -> 3-Dehydroshikimate + H2O  (cytosol)
   Genes: WP_083149661.1

4. Shikimate dehydrogenase (SHK3Dr), EC 1.1.1.282
   3-Dehydroshikimate + H+ + Nicotinamide adenine dinucleotide phosphate - reduced <-> Nicotinamide adenine dinucleotide phosphate + Shikimate  (cytosol)
   Genes: WP_083148991.1 or WP_083149665.1

5. Shikimate kinase (SHKK), EC 2.7.1.71
   ATP + Shikimate -> ADP + H+ + Shikimate 5-phosphate  (cytosol)
   Genes: WP_083149663.1

6. 3-phosphoshikimate 1-carboxyvinyltransferase (PSCVT), EC 2.5.1.19
   Phosphoenolpyruvate + Shikimate 5-phosphate <-> 5-O-(1-Carboxyvinyl)-3-phosphoshikimate + Phosphate  (cytosol)
   Genes: WP_083154244.1

7. Chorismate synthase (CHORS), EC 4.2.3.5
   5-O-(1-Carboxyvinyl)-3-phosphoshikimate -> Chorismate + Phosphate  (cytosol)
   Genes: WP_083149770.1

8. Anthranilate synthase (ANS), EC 4.1.3.27
   Chorismate + L-Glutamine -> Anthranilate + L-Glutamate + H+ + Pyruvate  (cytosol)
   Genes: WP_083149855.1 or WP_083151056.1

9. Anthranilate phosphoribosyltransferase (ANPRT), EC 2.4.2.18
   Anthranilate + 5-Phospho-alpha-D-ribose 1-diphosphate -> Diphosphate + N-(5-Phospho-D-ribosyl)anthranilate  (cytosol)

10. Phosphoribosylanthranilate isomerase (irreversible) (PRAIi), EC 5.3.1.24
   N-(5-Phospho-D-ribosyl)anthranilate -> 1-(2-Carboxyphenylamino)-1-deoxy-D-ribulose 5-phosphate  (cytosol)
   Genes: WP_083151040.1

11. Indole-3-glycerol-phosphate synthase (IGPS), EC 4.1.1.48
   1-(2-Carboxyphenylamino)-1-deoxy-D-ribulose 5-phosphate + H+ -> C'-(3-Indolyl)-glycerol 3-phosphate + CO2 + H2O  (cytosol)
   Genes: WP_083151060.1

12. Tryptophan synthase (indoleglycerol phosphate) (TRPS1), EC 4.2.1.20
   C'-(3-Indolyl)-glycerol 3-phosphate + L-Serine -> Glyceraldehyde 3-phosphate + H2O + L-Tryptophan  (cytosol)
   Genes: WP_083151063.1 and WP_083151065.1

13. Tryptophan synthase (indoleglycerol phosphate) (TRPS3), EC 4.2.1.20
   C'-(3-Indolyl)-glycerol 3-phosphate -> Glyceraldehyde 3-phosphate + Indole  (cytosol)
   Genes: WP_083151063.1 and WP_083151065.1

14. Tryptophan synthase (indole) (TRPS2), EC 4.2.1.20
   Indole + L-Serine -> H2O + L-Tryptophan  (cytosol)
   Genes: WP_083151063.1 and WP_083151065.1

15. Phenylalanine transaminase (PHETA1), EC 2.6.1.9
   2-Oxoglutarate + L-Phenylalanine <-> L-Glutamate + Phenylpyruvate  (cytosol)
   Genes: WP_083149305.1 or WP_083150421.1 or WP_083152346.1

16. Tyrosine transaminase (TYRTA), EC 2.6.1.1, 2.6.1.5, 2.6.1.57
   2-Oxoglutarate + L-Tyrosine <-> 3-(4-Hydroxyphenyl)pyruvate + L-Glutamate  (cytosol)
   Genes: WP_083150421.1 or WP_083152346.1

17. Chorismate mutase (CHORM), EC 5.4.99.5
   Chorismate -> Prephenate  (cytosol)
   Genes: WP_083149041.1

18. Prephenate dehydrogenase (PPND), EC 1.3.1.12
   Nicotinamide adenine dinucleotide + Prephenate -> 3-(4-Hydroxyphenyl)pyruvate + CO2 + Nicotinamide adenine dinucleotide - reduced  (cytosol)
   Genes: WP_083154928.1

19. Prephenate dehydratase (PPNDH), EC 4.2.1.91
   H+ + Prephenate -> CO2 + H2O + Phenylpyruvate  (cytosol)
   Genes: WP_083157772.1

Genes: WP_083149855.1, WP_083151056.1, WP_083149041.1, WP_083149770.1, WP_083152921.1, WP_083149662.1, WP_083149661.1, WP_083151060.1, WP_083149305.1, WP_083150421.1, WP_083152346.1, WP_083154928.1, WP_083157772.1, WP_083151040.1, WP_083154244.1, WP_083148991.1, WP_083149665.1, WP_083149663.1, WP_083151063.1, WP_083151065.1